Pyrimidine biosynthesis in Zunongwangia profunda SM-A87

Genome GCF_000023465.1 (Bacteroidota); 9 of 10 orthologous groups present.

- PyrB, Asparta (COG0540; Hte carbamoyltransferase, catalytic subunit): ZPR_RS09050 (WP_013071334.1, 309 aa)
- AllB, Dihydroorotase (COG0044; EC 3.5.2.3): ZPR_RS02345 (WP_041578568.1, 447 aa), ZPR_RS12060 (WP_013071961.1, 417 aa)
  (S)-dihydroorotate + H2O = N-carbamoyl-L-aspartate + H(+)
- PyrD, Dihydroorotate dehydrogenase (COG0167; EC 1.3.5.2): ZPR_RS04140 (WP_013070363.1, 342 aa)
  (S)-dihydroorotate + a quinone = orotate + a quinol
- PyrE, Orotate phosphoribosyltransferase (COG0461; EC 2.4.2.10): ZPR_RS03905 (WP_013070314.1, 215 aa)
  orotidine 5'-phosphate + diphosphate = orotate + 5-phospho-alpha-D-ribose 1-diphosphate
- PyrF, Orotidine-5'-phosphate decarboxylase (COG0284; EC 4.1.1.23): ZPR_RS14940 (WP_013072563.1, 273 aa)
  orotidine 5'-phosphate + H(+) = UMP + CO2
- Adk, Adenylate kinase (COG0563; EC 2.7.4.3): ZPR_RS18470 (WP_013073291.1, 190 aa), ZPR_RS18670 (WP_013073330.1, 183 aa)
  AMP + ATP = 2 ADP
- PyrH, Uridylate kinase (COG0528; EC 2.7.4.22): ZPR_RS21470 (WP_013073893.1, 235 aa)
  UMP + ATP = UDP + ADP
- Ndk, Nucleoside diphosphate kinase (COG0105; EC 2.7.4.6): ZPR_RS08020 (WP_013071167.1, 139 aa)
  (1) a ribonucleoside 5'-diphosphate + ATP = a ribonucleoside 5'-triphosphate + ADP. (2) a 2'-deoxyribonucleoside 5'-diphosphate + ATP = a 2'-deoxyribonucleoside 5'-triphosphate + ADP
- PyrG, CTP synthase (UTP-ammonia lyase) (COG0504; EC 6.3.4.2): ZPR_RS13795 (WP_013072325.1, 539 aa)
  UTP + L-glutamine + ATP + H2O = CTP + L-glutamate + ADP + phosphate + 2 H(+)
Not found in this genome: PyrC (COG0418)
